A KEGG organism pathway
Organism: Halalkaliarchaeum sp. AArc-CO (Prokaryotes > Archaea > Methanobacteriota > Halalkaliarchaeum)
The steps and any description are KEGG's general ones. This genome's genes are matched to them by orthology.

## Reactions
* 3-Oxo-OPC8-CoA => OPC6-CoA. OPC6-CoA + Acetyl-CoA <=> CoA + 3-Oxo-OPC8-CoA (R07891, EC 2.3.1.16). Catalysed by acetyl-CoA acyltransferase: paaJ3 (AArcCO_2238).
* 3-Oxo-OPC6-CoA => OPC4-CoA. OPC4-CoA + Acetyl-CoA <=> CoA + 3-Oxo-OPC6-CoA (R07895, EC 2.3.1.16). Catalysed by acetyl-CoA acyltransferase: paaJ3.
* 3-Oxo-OPC4-CoA => (+)-7-Isojasmonic acid CoA. (+)-7-Isojasmonic acid CoA + Acetyl-CoA <=> CoA + 3-Oxo-OPC4-CoA (R07899, EC 2.3.1.16). Catalysed by acetyl-CoA acyltransferase: paaJ3.

The pathway described above: alpha-Linolenic acid metabolism - Halalkaliarchaeum sp. AArc-CO
KEGG pathway haaa00592
Class: Metabolism > Lipid metabolism
